Organism: Manihot esculenta
Source: MapMan bin assignment (MapMan store resource 540)

Genes assigned to this bin (1):
- LOC110608257 (protein VACUOLELESS1)

MapMan bin: Vesicle trafficking > multi-pathway trafficking regulation > vesicle tethering > HOPS/CORVET tethering complexes > component VPS16/VCL1
Identifier: 22.5.2.9.2
Parent bin: Vesicle trafficking > multi-pathway trafficking regulation > vesicle tethering > HOPS/CORVET tethering complexes
